Tyrosine metabolism in Porphyrobacter tepidarius DSM 10594
Subsystem of EMBL GEMs Porphyrobacter tepidarius DSM 10594, a genome-scale metabolic model of Porphyrobacter tepidarius DSM 10594. It holds 4 reactions and 2 genes.
The model file names no subsystems; reactions are grouped by the subsystem or pathway that their identifiers have in BiGG, VMH, KEGG or MetaCyc, so a group may be only a fragment of its pathway.

reaction | equation | compartment | EC | gene rule | PMID
34HPPOR: 4 Hydroxyphenylpyruvateoxygen oxidoreductase | 3-(4-Hydroxyphenyl)pyruvate + O2 -> CO2 + Homogentisate | cytosol | 1.13.11.27 | WP_086619086.1 | -
HGNTOR: Homogentisateoxygen 1 2 oxidoreductase  decyclizing | O2 + Homogentisate -> H+ + 4 Maleylacetoacetate | cytosol | 1.13.11.5 | - | -
MACACI: Maleylacetoacetate isomerase | 4 Maleylacetoacetate -> 4 Fumarylacetoacetate | cytosol | 5.2.1.2 | WP_086616914.1 | -
FUMAC: Fumarylacetoacetase | H2O + 4 Fumarylacetoacetate -> Acetoacetate + Fumarate + H+ | cytosol | 3.7.1.2 | - | -